Tryptophan metabolism - Molothrus ater (brown-headed cowbird)
KEGG pathway mate00380
Organism: Molothrus ater (brown-headed cowbird) (Eukaryotes > Animals > Birds > Passeriformes)
Projected from a reference pathway through KEGG orthologs, so not all of it need apply to this organism.
Only part of this genome's gene assignments is listed here.
Class: Metabolism > Amino acid metabolism

Melatonin biosynthesis, animals, tryptophan => serotonin => melatonin (module M00037, complete in this genome)
Step 1: L-Tryptophan => 5-Hydroxy-L-tryptophan. Tetrahydrobiopterin + L-Tryptophan + Oxygen <=> 5-Hydroxy-L-tryptophan + Dihydrobiopterin + H2O (R01814, EC 1.14.16.4). Catalysed by tryptophan 5-monooxygenase: TPH1 (118687955), TPH2 (118697964).
Step 2: 5-Hydroxy-L-tryptophan => Serotonin. 5-Hydroxy-L-tryptophan <=> Serotonin + CO2 (R02701, EC 4.1.1.28). Catalysed by aromatic-L-amino-acid/L-tryptophan decarboxylase: DDC (118684225).
Step 3: Serotonin => N-Acetylserotonin. Acetyl-CoA + Serotonin <=> CoA + N-Acetylserotonin (R02911, EC 2.3.1.87). Catalysed by arylalkylamine N-acetyltransferase: AANAT (118693826).
Step 4: N-Acetylserotonin => Melatonin. S-Adenosyl-L-methionine + N-Acetylserotonin <=> S-Adenosyl-L-homocysteine + Melatonin (R03130, EC 2.1.1.4). Catalysed by acetylserotonin O-methyltransferase: ASMT (118687776).

Further reactions
  L-Tryptophan => L-Formylkynurenine. L-Tryptophan + Oxygen <=> L-Formylkynurenine (R00678, EC 1.13.11.52). Catalysed by indoleamine 2,3-dioxygenase: 118695150.
  2-Amino-3-carboxymuconate semialdehyde => 2-Aminomuconate semialdehyde. 2-Amino-3-carboxymuconate semialdehyde <=> 2-Aminomuconate semialdehyde + CO2 (R04323, EC 4.1.1.45). Catalysed by aminocarboxymuconate-semialdehyde decarboxylase: ACMSD (118688754).
  2-Aminomuconate semialdehyde => 2-Aminomuconate. 2-Aminomuconate semialdehyde + NAD+ + H2O <=> 2-Aminomuconate + H+ + NADH (R03889, EC 1.2.1.32). Catalysed by aminomuconate-semialdehyde dehydrogenase: ALDH8A1 (118685644).
  L-Tryptophan => Tryptamine. L-Tryptophan <=> Tryptamine + CO2 (R00685, EC 4.1.1.105, 4.1.1.28). Catalysed by aromatic-L-amino-acid/L-tryptophan decarboxylase: DDC.
  3-Hydroxyanthranilate => Cinnavalininate. 2 3-Hydroxyanthranilate + 4 Oxygen <=> Cinnavalininate + 2 Superoxide + 2 Hydrogen peroxide + 2 H+ (R02670, EC 1.11.1.6). Catalysed by catalase: CAT (118687545).
  Indole-3-acetaldehyde => Indole-3-acetate. Indole-3-acetaldehyde + NAD+ + H2O <=> Indole-3-acetate + NADH + H+ (R02678, EC 1.2.1.3). Catalysed by aldehyde dehydrogenase family 9 member A1: ALDH9A1 (118689377); aldehyde dehydrogenase family 7 member A1: ALDH7A1 (118699502).
  L-Kynurenine => 4-(2-Aminophenyl)-2,4-dioxobutanoate. L-Kynurenine + 2-Oxoglutarate <=> 4-(2-Aminophenyl)-2,4-dioxobutanoate + L-Glutamate (R01956, EC 2.6.1.7). Catalysed by kynurenine---oxoglutarate transaminase / cysteine-S-conjugate beta-lyase / glutamine---phenylpyruvate transaminase: KYAT3 (118689737); kynurenine/2-aminoadipate aminotransferase: AADAT (118686633).
  3-Hydroxy-L-kynurenine => 4-(2-Amino-3-hydroxyphenyl)-2,4-dioxobutanoate. 3-Hydroxy-L-kynurenine + 2-Oxoglutarate <=> 4-(2-Amino-3-hydroxyphenyl)-2,4-dioxobutanoate + L-Glutamate (R04171, EC 2.6.1.7). Catalysed by kynurenine---oxoglutarate transaminase / cysteine-S-conjugate beta-lyase / glutamine---phenylpyruvate transaminase: KYAT3; kynurenine/2-aminoadipate aminotransferase: AADAT.
  3-Hydroxykynurenamine => 4,8-Dihydroxyquinoline. 3-Hydroxykynurenamine + Oxygen <=> 4,8-Dihydroxyquinoline + Ammonia + Hydrogen peroxide (R04907, EC 1.4.3.4). Catalysed by monoamine oxidase: MAOB (118686133), 118691073.
  2-Oxoadipate => Glutaryl-CoA. 2-Oxoadipate + CoA + NAD+ <=> Glutaryl-CoA + CO2 + NADH + H+ (R01933, EC 1.2.1.-). Catalysed by dihydrolipoyl dehydrogenase: DLD (118697857); 2-oxoglutarate dehydrogenase E2 component (dihydrolipoamide succinyltransferase): DLST (118686974); 2-oxoadipate dehydrogenase E1 component: DHTKD1 (118698267).
  Glutaryl-CoA => Crotonoyl-CoA. Glutaryl-CoA + Electron-transferring flavoprotein <=> Crotonoyl-CoA + Reduced electron-transferring flavoprotein + CO2 (R02488, EC 1.3.8.6). Catalysed by glutaryl-CoA dehydrogenase: GCDH (118697453).
  Crotonoyl-CoA => (S)-3-Hydroxybutanoyl-CoA. (S)-3-Hydroxybutanoyl-CoA <=> Crotonoyl-CoA + H2O (R03026, EC 4.2.1.17). Catalysed by enoyl-CoA hydratase: ECHS1 (118688565); enoyl-CoA hydratase / 3-hydroxyacyl-CoA dehydrogenase / 3,2-trans-enoyl-CoA isomerase: EHHADH (118690388); enoyl-CoA hydratase / long-chain 3-hydroxyacyl-CoA dehydrogenase: HADHA (118700645).
  (S)-3-Hydroxybutanoyl-CoA => Acetoacetyl-CoA. (S)-3-Hydroxybutanoyl-CoA + NAD+ <=> Acetoacetyl-CoA + NADH + H+ (R01975, EC 1.1.1.35). Catalysed by 3-hydroxyacyl-CoA dehydrogenase: HADH (118686371); enoyl-CoA hydratase / 3-hydroxyacyl-CoA dehydrogenase / 3,2-trans-enoyl-CoA isomerase: EHHADH.
  Acetoacetyl-CoA => Acetyl-CoA. 2 Acetyl-CoA <=> CoA + Acetoacetyl-CoA (R00238, EC 2.3.1.9). Catalysed by acetyl-CoA C-acetyltransferase: ACAT2 (118684660), ACAT1 (118689259).
  5-Hydroxy-L-tryptophan => 5-Hydroxy-N-formylkynurenine. 5-Hydroxy-L-tryptophan + Oxygen <=> 5-Hydroxy-N-formylkynurenine (R02702, EC 1.13.11.52). Catalysed by indoleamine 2,3-dioxygenase: 118695150.
  5-Hydroxykynurenine => 5-Hydroxykynurenamine. 5-Hydroxykynurenamine + CO2 <=> 5-Hydroxykynurenine (R04909, EC 4.1.1.28). Catalysed by aromatic-L-amino-acid/L-tryptophan decarboxylase: DDC.
  5-Hydroxykynurenamine => 4,6-Dihydroxyquinoline. 5-Hydroxykynurenamine + H2O + Oxygen <=> 4,6-Dihydroxyquinoline + Ammonia + Hydrogen peroxide + H2O (R04908, EC 1.4.3.4). Catalysed by monoamine oxidase: MAOB, 118691073.
  Serotonin => 5-Hydroxyindoleacetaldehyde. Serotonin + H2O + Oxygen <=> 5-Hydroxyindoleacetaldehyde + Ammonia + Hydrogen peroxide (R02908, EC 1.4.3.4). Catalysed by monoamine oxidase: MAOB, 118691073.
  5-Hydroxyindoleacetaldehyde => 5-Hydroxyindoleacetate. 5-Hydroxyindoleacetaldehyde + NAD+ + H2O <=> 5-Hydroxyindoleacetate + H+ + NADH (R04903, EC 1.2.1.3). Catalysed by aldehyde dehydrogenase family 9 member A1: ALDH9A1; aldehyde dehydrogenase family 7 member A1: ALDH7A1.
  5-Hydroxyindoleacetate => 5-Methoxyindoleacetate. S-Adenosyl-L-methionine + 5-Hydroxyindoleacetate <=> S-Adenosyl-L-homocysteine + 5-Methoxyindoleacetate (R04905, EC 2.1.1.4). Catalysed by acetylserotonin O-methyltransferase: ASMT.
  5-Hydroxyindoleacetaldehyde => 5-Hydroxyindoleacetate. 5-Hydroxyindoleacetaldehyde + Oxygen + H2O <=> 5-Hydroxyindoleacetate + Hydrogen peroxide (R04904, EC 1.2.3.1). Catalysed by aldehyde oxidase: AOX1 (118689064).
  Serotonin => Formyl-5-hydroxykynurenamine. Serotonin + Oxygen <=> Formyl-5-hydroxykynurenamine (R02909, EC 1.13.11.52). Catalysed by indoleamine 2,3-dioxygenase: 118695150.
  Melatonin => Formyl-N-acetyl-5-methoxykynurenamine. Melatonin + Oxygen <=> Formyl-N-acetyl-5-methoxykynurenamine (R03628, EC 1.13.11.52). Catalysed by indoleamine 2,3-dioxygenase: 118695150.
  Melatonin => 6-Hydroxymelatonin. Melatonin + [Reduced NADPH---hemoprotein reductase] + Oxygen <=> 6-Hydroxymelatonin + [Oxidized NADPH---hemoprotein reductase] + H2O (R03629, EC 1.14.14.1). Catalysed by cytochrome P450 family 1 subfamily B1: 118685740.
  Tryptamine => Indole-3-acetaldehyde. Tryptamine + H2O + Oxygen <=> Indole-3-acetaldehyde + Ammonia + Hydrogen peroxide (R02173, EC 1.4.3.4). Catalysed by monoamine oxidase: MAOB, 118691073.

Modules complete in this genome
  Melatonin biosynthesis, animals, tryptophan => serotonin => melatonin (M00037)
  Tryptophan metabolism, tryptophan => kynurenine => 2-aminomuconate (M00038)
